MapMan bin: Protein homeostasis > ubiquitin-proteasome system > ubiquitin-fold protein conjugation > Cullin-based ubiquitylation complexes > CUL4-DDB1 E3 ubiquitin ligase complexes > COP10-DET1 module
Species: Trifolium pratense
Database: MapMan bin assignment (PLAZA 5.0)
Identifier: 19.2.2.8.3.3
Parent bin: Protein homeostasis > ubiquitin-proteasome system > ubiquitin-fold protein conjugation > Cullin-based ubiquitylation complexes > CUL4-DDB1 E3 ubiquitin ligase complexes
Child terms with annotated genes: Protein homeostasis > ubiquitin-proteasome system > ubiquitin-fold protein conjugation > Cullin-based ubiquitylation complexes > CUL4-DDB1 E3 ubiquitin ligase complexes > COP10-DET1 module > E2 conjugating enzyme variant component COP10 (1); Protein homeostasis > ubiquitin-proteasome system > ubiquitin-fold protein conjugation > Cullin-based ubiquitylation complexes > CUL4-DDB1 E3 ubiquitin ligase complexes > COP10-DET1 module > regulator component DET1 (1)

Protein homeostasis > ubiquitin-proteasome system > ubiquitin-fold protein conjugation > Cullin-based ubiquitylation complexes > CUL4-DDB1 E3 ubiquitin ligase complexes > COP10-DET1 module > E2 conjugating enzyme variant component COP10 (1):
- TPR.G24408

Protein homeostasis > ubiquitin-proteasome system > ubiquitin-fold protein conjugation > Cullin-based ubiquitylation complexes > CUL4-DDB1 E3 ubiquitin ligase complexes > COP10-DET1 module > regulator component DET1 (1):
TPR.G38040
